Methane metabolism in [Staphylococcus] sp. CAG:324 (metagenomic species pangenome msp_0811)
Subsystem of Gut microbiome atlas model msp_0811, a genome-scale metabolic model of [Staphylococcus] sp. CAG:324 (metagenomic species pangenome msp_0811). It holds 4 reactions.
The model file names no subsystems; reactions are grouped by the subsystem or pathway that their identifiers have in BiGG, VMH, KEGG or MetaCyc, so a group may be only a fragment of its pathway.

1. ATP:D-fructose-6-phosphate 1-phosphotransferase, EC 2.7.1.11
   ATP + D-fructose-6-phosphate → ADP + D-fructose-1,6-bisphosphate  (cytosol)

2. D-Fructose-1,6-bisphosphate D-glyceraldehyde-3-phosphate-lyase, EC 4.1.2.13
   D-fructose-1,6-bisphosphate ⇌ Glycerone-phosphate + Glyceraldehyde3-phosphate  (cytosol)

3. Hydrogen:(acceptor) oxidoreductase, EC 1.12.98.1
   Coenzyme F420 + H2 → Reduced coenzyme F420  (cytosol)

4. rxn07849, EC 1.2.99.5
   H2O + Formylmethanofuran ⇌ Formate + Methanofuran  (cytosol)